Propanoate degradation in Blastococcus saxobsidens DD2

Class: Organic acid metabolism. Proteins placed by automatic annotation (unreviewed entries).

Member: aconitate hydratase (EC 4.2.1.3). Genes: acnA (BLASA_3197, H6RQ98)
  citrate = D-threo-isocitrate [RHEA:10336]
Member: 3-isopropylmalate dehydratase (EC 4.2.1.33). Genes: leuC (BLASA_3834, H6RWP6)
  (2R,3S)-3-isopropylmalate = (2S)-2-isopropylmalate [RHEA:32287]
